Glycerolipid metabolism in unclassified Oscillibacter (metagenomic species pangenome msp_1469)
Subsystem of Gut microbiome atlas model msp_1469, a genome-scale metabolic model of unclassified Oscillibacter (metagenomic species pangenome msp_1469). It holds 5 reactions.
The model file names no subsystems; reactions are grouped by the subsystem or pathway that their identifiers have in BiGG, VMH, KEGG or MetaCyc, so a group may be only a fragment of its pathway.

1. Glycerol-ester acylhydrolase, EC 3.1.1.23, 3.1.1.79
   H2O + Glyceride -> Carboxylic acid + H+ + Glycerol  (cytosol)

2. acyl-CoA:sn-glycerol-3-phosphate 1-O-acyltransferase, EC 2.3.1.15
   Glycerol-3-phosphate + Acyl-CoA -> CoA + 1-Acyl-sn-glycerol 3-phosphate  (cytosol)

3. 1-acylglycerol-3-phosphate O-acyltransferase, EC 2.3.1.51
   1-Acyl-sn-glycerol 3-phosphate + Acyl-CoA -> CoA + 1,2-diacyl-sn-glycerol 3-phosphate  (cytosol)

4. Phosphatidylglycerol:membrane-derived-oligosaccharide-D-glucose, EC 2.7.8.20
   Phosphatidylglycerol + Diglucosyl-diacylglycerol <-> 1,2-Diacyl-sn-glycerol + Glycerophosphoglycoglycerolipid  (cytosol)

5. ATP:1,2-diacylglycerol 3-phosphotransferase, EC 2.7.1.107
   ATP + 1,2-Diacyl-sn-glycerol -> ADP + 1,2-diacyl-sn-glycerol 3-phosphate  (cytosol)